Organism: Armillaria ostoyae. Proteins placed by automatic annotation (unreviewed entries).

Sub-pathway: chorismate from D-erythrose 4-phosphate and phosphoenolpyruvate
Step 1 of 7: 3-deoxy-7-phosphoheptulonate synthase (EC 2.5.1.54). Genes: ARMOST_14560 (A0A284RQW2), ARMOST_21709 (A0A284SAZ5)
  D-erythrose 4-phosphate + phosphoenolpyruvate + H2O = 7-phospho-2-dehydro-3-deoxy-D-arabino-heptonate + phosphate [RHEA:14717]
Step 5 of 7: shikimate kinase (EC 2.7.1.71). Genes: ARMOST_01169 (A0A284QN69)
  shikimate + ATP = 3-phosphoshikimate + ADP + H(+) [RHEA:13121]
Step 6 of 7: 3-phosphoshikimate 1-carboxyvinyltransferase (EC 2.5.1.19); 3-dehydroquinate synthase (EC 4.2.3.4); 3-dehydroquinate dehydratase (EC 4.2.1.10); shikimate dehydrogenase (NADP(+)) (EC 1.1.1.25); shikimate kinase (EC 2.7.1.71). Genes: ARMOST_12615 (A0A284RKF7)
  3-phosphoshikimate + phosphoenolpyruvate = 5-O-(1-carboxyvinyl)-3-phosphoshikimate + phosphate [RHEA:21256]
  7-phospho-2-dehydro-3-deoxy-D-arabino-heptonate = 3-dehydroquinate + phosphate [RHEA:21968]
  3-dehydroquinate = 3-dehydroshikimate + H2O [RHEA:21096]
  shikimate + NADP(+) = 3-dehydroshikimate + NADPH + H(+) [RHEA:17737]
  shikimate + ATP = 3-phosphoshikimate + ADP + H(+) [RHEA:13121]
Step 7 of 7: chorismate synthase (EC 4.2.3.5). Genes: ARMOST_08745 (A0A284R9H0)
  5-O-(1-carboxyvinyl)-3-phosphoshikimate = chorismate + phosphate [RHEA:21020]

Pathway: chorismate biosynthesis (metabolic intermediate biosynthesis) in Armillaria ostoyae.
